MapMan bin: Protein modification > dephosphorylation > protein tyrosine protein phosphatase activities > aspartate-based protein phosphatase *(EYA)
Species: Solanum tuberosum
Database: MapMan bin assignment (Mercator4 v7, UniTato)
Identifier: 18.5.2.4
Parent bin: Protein modification > dephosphorylation > protein tyrosine protein phosphatase activities

Genes assigned to this bin (1):
- Soltu.DM.08G022940
